One subsystem of EMBL GEMs Spiroplasma mirum ATCC 29335 SMCA, a genome-scale metabolic model of Spiroplasma mirum ATCC 29335 SMCA: 12 reactions and 6 genes.
The model file names no subsystems; reactions are grouped by the subsystem or pathway that their identifiers have in BiGG, VMH, KEGG or MetaCyc, so a group may be only a fragment of its pathway.

reaction | equation | compartment | EC | gene rule | PMID
Aminoimidazole riboside kinase | ATP + Aminoimidazole-riboside -> ADP + 5-amino-1-(5-phospho-D-ribosyl)imidazole + H+ | cytosol | - | - | -
CTP synthase (glutamine) | ATP + L-Glutamine + H2O + UTP -> ADP + CTP + L-Glutamate + 2 H+ + Phosphate | cytosol | 6.3.4.2 | WP_025317039.1 | -
Phosphoribosylaminoimidazolesuccinocarboxamide synthase | 5-amino-1-(5-phospho-D-ribosyl)imidazole-4-carboxylate + L-Aspartate + ATP -> (S)-2-[5-Amino-1-(5-phospho-D-ribosyl)imidazole-4-carboxamido]succinate + ADP + H+ + Phosphate | cytosol | 6.3.2.6 | - | -
Adenylosuccinate lyase | (S)-2-[5-Amino-1-(5-phospho-D-ribosyl)imidazole-4-carboxamido]succinate <-> 5-Amino-1-(5-Phospho-D-ribosyl)imidazole-4-carboxamide + Fumarate | cytosol | 4.3.2.2 | WP_025317049.1 | -
Phosphoribosylaminoimidazolecarboxamide formyltransferase | 10-Formyltetrahydrofolate + 5-Amino-1-(5-Phospho-D-ribosyl)imidazole-4-carboxamide <-> 5-Formamido-1-(5-phospho-D-ribosyl)imidazole-4-carboxamide + 5,6,7,8-Tetrahydrofolate | cytosol | 2.1.2.3 | - | -
IMP cyclohydrolase | H2O + IMP <-> 5-Formamido-1-(5-phospho-D-ribosyl)imidazole-4-carboxamide | cytosol | 3.5.4.10 | - | -
Adenylsuccinate lyase | N6-(1,2-Dicarboxyethyl)-AMP <-> AMP + Fumarate | cytosol | 4.3.2.2 | WP_025317049.1 | -
Adenylosuccinate synthase | L-Aspartate + GTP + IMP -> N6-(1,2-Dicarboxyethyl)-AMP + GDP + 2 H+ + Phosphate | cytosol | 6.3.4.4 | WP_025317048.1 | -
GMP reductase | GMP + 2 H+ + NADPH -> IMP + NADP+ + Ammonium | cytosol | 1.7.1.7 | WP_025317532.1 | -
IMP dehydrogenase | H2O + IMP + NAD+ -> H+ + NADH + Xanthosine 5'-phosphate | cytosol | 1.1.1.205 | WP_081717413.1 | -
GMP synthase | ATP + Ammonium + Xanthosine 5'-phosphate -> AMP + GMP + 2 H+ + Diphosphate | cytosol | 6.3.5.2 | WP_025317719.1 | -
GMP synthase | ATP + L-Glutamine + H2O + Xanthosine 5'-phosphate -> AMP + L-Glutamate + GMP + 2 H+ + Diphosphate | cytosol | 6.3.5.2 | WP_025317719.1 | -

Subsystem: Purine and Pyrimidine Biosynthesis